Organism: Petropleomorpha daqingensis. Proteins placed by automatic annotation (unreviewed entries).

Sub-pathway: 5-oxo-4,5-dihydro-2-furylacetate from catechol
Step 3 of 3: muconolactone Delta-isomerase (EC 5.3.3.4). Genes: GGQ55_003560 (A0A853CL70)
  (S)-muconolactone = (4,5-dihydro-5-oxofuran-2-yl)-acetate [RHEA:12348]

Pathway: beta-ketoadipate pathway (aromatic compound metabolism) in Petropleomorpha daqingensis.
